Solute transport > carrier-mediated transport > MOP superfamily > MATE family > metabolite transporter (DTX)
Physcomitrium patens, MapMan bin assignment (MapMan store resource 542)

Identifier: 24.2.4.1.1
Parent bin: Solute transport > carrier-mediated transport > MOP superfamily > MATE family

Genes assigned to this bin (13):
pp3c10_10570v3.1 pp3c10_15660v3.1 pp3c10_17490v3.1 pp3c12_15740v3.1 pp3c14_17840v3.1 pp3c14_23000v3.1 pp3c17_22040v3.1 pp3c1_37590v3.1 pp3c1_37630v3.1 pp3c2_12080v3.1 pp3c4_16610v3.1 pp3c5_21630v3.1 pp3c6_11630v3.1
